Organism: Corynebacterium qintianiae. Proteins placed by automatic annotation (unreviewed entries).

Sub-pathway: L-threonine from L-aspartate
Step 1 of 5: aspartate kinase (EC 2.7.2.4). Genes: G7Y29_00670 (A0A7T0KMS6)
  L-aspartate + ATP = 4-phospho-L-aspartate + ADP [RHEA:23776]
Step 2 of 5: aspartate-semialdehyde dehydrogenase (EC 1.2.1.11). Genes: asd (G7Y29_00675, A0A7T0KMB4)
  L-aspartate 4-semialdehyde + phosphate + NADP(+) = 4-phospho-L-aspartate + NADPH + H(+) [RHEA:24284]
Step 3 of 5: homoserine dehydrogenase (EC 1.1.1.3). Genes: G7Y29_04270 (A0A7T0KNK2)
  L-homoserine + NAD(+) = L-aspartate 4-semialdehyde + NADH + H(+) [RHEA:15757]
  L-homoserine + NADP(+) = L-aspartate 4-semialdehyde + NADPH + H(+) [RHEA:15761]
Step 4 of 5: homoserine kinase (EC 2.7.1.39). Genes: thrB (G7Y29_04275, A0A7T0KNY2)
  L-homoserine + ATP = O-phospho-L-homoserine + ADP + H(+) [RHEA:13985]

Pathway: L-threonine biosynthesis (amino-acid biosynthesis) in Corynebacterium qintianiae.
